Organism: Lolium perenne
Source: MapMan bin assignment (PLAZA 5.0)

Subgroup 1 (8):
V3.Lp_chr1_0G2594, V3.Lp_chr2_0G17302, V3.Lp_chr3_0G21836, V3.Lp_chr4_0G6582, V3.Lp_chr4_0G6588, V3.Lp_chr6_0G8024, V3.Lp_chr6_0G9804, V3.Lp_chr7_0.1G4222

Subgroup 2 (2):
V3.Lp_chr6_0G872, V3.Lp_chr6_0G874

MapMan bin: Protein modification > phosphorylation > TKL protein kinase superfamily > RLCK-VIII receptor-like protein kinase families
Identifier: 18.4.1.38
Parent bin: Protein modification > phosphorylation > TKL protein kinase superfamily
Child terms with annotated genes: Protein modification > phosphorylation > TKL protein kinase superfamily > RLCK-VIII receptor-like protein kinase families > receptor-like protein kinase (RLCK-VIII) (8); Protein modification > phosphorylation > TKL protein kinase superfamily > RLCK-VIII receptor-like protein kinase families > receptor-like protein kinase (RLCK-VIII-sis) (2)
